# Ribosome - Colletotrichum destructivum
KEGG pathway cdet03010
Organism: Colletotrichum destructivum (Eukaryotes > Fungi > Ascomycetes > Sordariomycetes)
Projected from a reference pathway through KEGG orthologs, so not all of it need apply to this organism.
Class: Genetic Information Processing > Translation

Genes:
* CDEST_04178 (87940681): large subunit ribosomal protein L1 [K02863]
* CDEST_02313 (87938816): large subunit ribosomal protein L10 [K02864]
* CDEST_00658 (87937161): large subunit ribosomal protein L10Ae [K02865]
* CDEST_13656 (87950156): large subunit ribosomal protein L10e [K02866]
* CDEST_05346 (87941849): large subunit ribosomal protein L11 [K02867]
* CDEST_09615 (87946118): large subunit ribosomal protein L11e [K02868]
* CDEST_14664 (87951164): large subunit ribosomal protein L12e [K02870]
* CDEST_00210 (87936713): Putative large ribosomal subunit protein uL13 [K02871]
* CDEST_15102 (87951602): large subunit ribosomal protein L13Ae [K02872]
* CDEST_11636 (87948136): large subunit ribosomal protein L13e [K02873]
* CDEST_14480 (87950980): large subunit ribosomal protein L14e [K02875]
* CDEST_00052 (87936555): large subunit ribosomal protein L15 [K02876]
* CDEST_06426 (87942929): large subunit ribosomal protein L15e [K02877]
* CDEST_14037 (87950537): large subunit ribosomal protein L17 [K02879]
* CDEST_12355 (87948855): large subunit ribosomal protein L18Ae [K02882]
* CDEST_14150 (87950650): large subunit ribosomal protein L18e [K02883]
* CDEST_14141 (87950641): large subunit ribosomal protein L19e [K02885]
* CDEST_10115 (87946617): large subunit ribosomal protein L2 [K02886]
* CDEST_09915 (87946417): large subunit ribosomal protein L21 [K02888]
* CDEST_14583 (87951083): large subunit ribosomal protein L21e [K02889]
* CDEST_13568 (87950068): large subunit ribosomal protein L22e [K02891]
* CDEST_05330 (87941833): large subunit ribosomal protein L23 [K02892]
* CDEST_00863 (87937366): large subunit ribosomal protein L23Ae [K02893]
* CDEST_11913 (87948413): large subunit ribosomal protein L23e [K02894]
* CDEST_06684 (87943187): large subunit ribosomal protein L24 [K02895]
* CDEST_01138 (87937641): large subunit ribosomal protein L24e [K02896]
* CDEST_14502 (87951002): large subunit ribosomal protein L24e [K02896]
* CDEST_06974 (87943477): large subunit ribosomal protein L26e [K02898]
* CDEST_04147 (87940650): large subunit ribosomal protein L27 [K02899]
* CDEST_03996 (87940499): large subunit ribosomal protein L27Ae [K02900]
* CDEST_06536 (87943039): large subunit ribosomal protein L27e [K02901]
* CDEST_08631 (87945134): large subunit ribosomal protein L28 [K02902]
* CDEST_00874 (87937377): large subunit ribosomal protein L28e [K02903]
* CDEST_00828 (87937331): large subunit ribosomal protein L29e [K02905]
* CDEST_06449 (87942952): large subunit ribosomal protein L3 [K02906]
* CDEST_07462 (87943965): large subunit ribosomal protein L30 [K02907]
* CDEST_13655 (87950155): large subunit ribosomal protein L30e [K02908]
* CDEST_12480 (87948980): large subunit ribosomal protein L31e [K02910]
* CDEST_07456 (87943959): large subunit ribosomal protein L32 [K02911]
* CDEST_04571 (87941074): large subunit ribosomal protein L34 [K02914]
* CDEST_00221 (87936724): large subunit ribosomal protein L34e [K02915]
* CDEST_02687 (87939190): large subunit ribosomal protein L35Ae [K02917]
* CDEST_02737 (87939240): large subunit ribosomal protein L35e [K02918]
* CDEST_12688 (87949188): large subunit ribosomal protein L36 [K02919]
* CDEST_03209 (87939712): large subunit ribosomal protein L36e [K02920]
* CDEST_01362 (87937865): large subunit ribosomal protein L37Ae [K02921]
* CDEST_14491 (87950991): large subunit ribosomal protein L37e [K02922]
* CDEST_04568 (87941071): large subunit ribosomal protein L38e [K02923]
* CDEST_00672 (87937175): large subunit ribosomal protein L39e [K02924]
* CDEST_06840 (87943343): large subunit ribosomal protein L3e [K02925]
* CDEST_05108 (87941611): ubiquitin-large subunit ribosomal protein L40e [K02927]
* CDEST_13947 (87950447): large subunit ribosomal protein L44e [K02929]
* CDEST_04715 (87941218): large subunit ribosomal protein L4e [K02930]
* CDEST_04776 (87941279): large subunit ribosomal protein L5 [K02931]
* CDEST_02743 (87939246): large subunit ribosomal protein L6e [K02934]
* CDEST_00917 (87937420): large subunit ribosomal protein L7/L12 [K02935]
* CDEST_11269 (87947769): large subunit ribosomal protein L7Ae [K02936]
* CDEST_00458 (87936961): large subunit ribosomal protein L7e [K02937]
* CDEST_00587 (87937090): large subunit ribosomal protein L8e [K02938]
* CDEST_10060 (87946562): large subunit ribosomal protein L9e [K02940]
* CDEST_02872 (87939375): large subunit ribosomal protein LP0 [K02941]
* CDEST_13372 (87949872): large subunit ribosomal protein LP1 [K02942]
* CDEST_09917 (87946419): large subunit ribosomal protein LP2 [K02943]
* CDEST_06714 (87943217): small subunit ribosomal protein S10e [K02947]
* CDEST_09673 (87946176): small subunit ribosomal protein S11 [K02948]
* CDEST_12436 (87948936): small subunit ribosomal protein S11e [K02949]
* CDEST_10673 (87947173): small subunit ribosomal protein S12 [K02950]
* CDEST_01374 (87937877): small subunit ribosomal protein S12e [K02951]
* CDEST_04942 (87941445): small subunit ribosomal protein S13 [K02952]
* CDEST_03118 (87939621): small subunit ribosomal protein S13e [K02953]
* CDEST_07903 (87944406): small subunit ribosomal protein S14 [K02954]
* CDEST_00457 (87936960): small subunit ribosomal protein S14e [K02955]
* CDEST_04104 (87940607): small subunit ribosomal protein S14e [K02955]
* CDEST_01373 (87937876): small subunit ribosomal protein S15Ae [K02957]
* CDEST_09895 (87946397): small subunit ribosomal protein S15e [K02958]
* CDEST_07686 (87944189): small subunit ribosomal protein S16 [K02959]
* CDEST_00234 (87936737): small subunit ribosomal protein S16e [K02960]
* CDEST_10150 (87946652): small subunit ribosomal protein S17 [K02961]
* CDEST_05404 (87941907): small subunit ribosomal protein S17e [K02962]
* CDEST_13586 (87950086): small subunit ribosomal protein S18 [K02963]
* CDEST_00736 (87937239): small subunit ribosomal protein S18e [K02964]
* CDEST_07546 (87944049): small subunit ribosomal protein S19 [K02965]
* CDEST_00249 (87936752): small subunit ribosomal protein S19e [K02966]
* CDEST_03660 (87940163): small subunit ribosomal protein S2 [K02967]
* CDEST_10349 (87946851): small subunit ribosomal protein S20e [K02969]
* CDEST_11920 (87948420): small subunit ribosomal protein S21e [K02971]
* CDEST_06380 (87942883): small subunit ribosomal protein S23e [K02973]
* CDEST_10268 (87946770): small subunit ribosomal protein S26e [K02976]
* CDEST_10267 (87946769): ubiquitin-small subunit ribosomal protein S27Ae [K02977]
* CDEST_02659 (87939162): small subunit ribosomal protein S28e [K02979]
* CDEST_04882 (87941385): small subunit ribosomal protein S29e [K02980]
* CDEST_12562 (87949062): small subunit ribosomal protein S2e [K02981]
* CDEST_08228 (87944731): small subunit ribosomal protein S30e [K02983]
* CDEST_05050 (87941553): small subunit ribosomal protein S3Ae [K02984]
* CDEST_01041 (87937544): small subunit ribosomal protein S3e [K02985]
* CDEST_10790 (87947290): small subunit ribosomal protein S4 [K02986]
* CDEST_08199 (87944702): small subunit ribosomal protein S4e [K02987]
* CDEST_06793 (87943296): small subunit ribosomal protein S5 [K02988]
* CDEST_07025 (87943528): small subunit ribosomal protein S5e [K02989]
* CDEST_00084 (87936587): small subunit ribosomal protein S6 [K02990]
* CDEST_07005 (87943508): small subunit ribosomal protein S6e [K02991]
* CDEST_11138 (87947638): small subunit ribosomal protein S7 [K02992]
* CDEST_01496 (87937999): small subunit ribosomal protein S7e [K02993]
* CDEST_12807 (87949307): small subunit ribosomal protein S8 [K02994]
* CDEST_07009 (87943512): small subunit ribosomal protein S8e [K02995]
* CDEST_04975 (87941478): small subunit ribosomal protein S9 [K02996]
* CDEST_14582 (87951082): small subunit ribosomal protein S9e [K02997]
* CDEST_07496 (87943999): small subunit ribosomal protein SAe [K02998]
* CDEST_14146 (87950646): guanine nucleotide-binding protein subunit beta-2-like 1 protein [K14753]
* CDEST_03487 (87939990): peptidyl-tRNA hydrolase ICT1 (large subunit ribosomal protein L58) [K15033; EC 3.1.1.29]
* CDEST_07275 (87943778): small subunit ribosomal protein S23 [K17402]
* CDEST_02610 (87939113): small subunit ribosomal protein S29 [K17408]
* CDEST_06754 (87943257): small subunit ribosomal protein S33 [K17411]
* CDEST_14041 (87950541): small subunit ribosomal protein S35 [K17413]
* CDEST_10566 (87947066): small subunit ribosomal protein MRP21 [K17415]
* CDEST_08782 (87945285): large subunit ribosomal protein L41 [K17422]
* CDEST_00633 (87937136): large subunit ribosomal protein L43 [K17424]
* CDEST_01364 (87937867): large subunit ribosomal protein L46 [K17427]
* CDEST_05146 (87941649): large subunit ribosomal protein L47 [K17428]
* CDEST_10372 (87946874): large subunit ribosomal protein L49 [K17430]
* CDEST_02787 (87939290): large subunit ribosomal protein L54 [K17435]
* CDEST_03012 (87939515): large subunit ribosomal protein L25 [K17438]
* CDEST_11517 (87948017): large subunit ribosomal protein L35 [K17439]
* CDEST_06708 (87943211): large subunit ribosomal protein MRP49 [K17440]
* CDEST_06052 (87942555): small subunit ribosomal protein S37 [K27290]
